Pathway: RNA degradation - Marinobacter alkaliphilus
KEGG pathway mall03018
Organism: Marinobacter alkaliphilus (Prokaryotes > Bacteria > other Gammaproteobacteria > Marinobacter)
Genes are placed on KEGG's reference pathway by orthology. The organism may not use every step.
Class: Genetic Information Processing > Folding, sorting and degradation

[Genes]
- PBN92_03610: RNA pyrophosphohydrolase [K08311; EC 3.6.1.-]
- rne (PBN92_08000): ribonuclease E [K08300; EC 3.1.26.12]
- PBN92_08560: DEAD/DEAH box helicase [K03732; EC 5.6.2.7]
- eno (PBN92_12030): phosphopyruvate hydratase [K01689; EC 4.2.1.11]
- pnp (PBN92_16765): polyribonucleotide nucleotidyltransferase [K00962; EC 2.7.7.8]
- PBN92_19395: DEAD/DEAH box helicase [K11927; EC 5.6.2.7]
- rnr (PBN92_04410): ribonuclease R [K12573; EC 3.1.13.1]
- PBN92_19160: VacB/RNase II family 3'-5' exoribonuclease [K12573; EC 3.1.13.1]
- PBN92_04235: DEAD/DEAH box helicase [K05592; EC 5.6.2.7]
- recQ (PBN92_10105): DNA helicase RecQ [K03654; EC 5.6.2.4]
- rho (PBN92_02310): transcription termination factor Rho [K03628]
- PBN92_01305: ribonuclease J [K12574; EC 3.1.-.-]
- dnaK (PBN92_16860): molecular chaperone DnaK [K04043]
- groL (PBN92_06390): chaperonin GroEL [K04077; EC 5.6.1.7]
- hfq (PBN92_13855): RNA chaperone Hfq [K03666]
- ppk1 (PBN92_18110): polyphosphate kinase 1 [K00937; EC 2.7.4.1]
- pcnB (PBN92_02800): polynucleotide adenylyltransferase PcnB [K00970; EC 2.7.7.19]
